# Azospirillum brasilense Cd

Carbohydrate-active enzymes of this genome, by CAZy family (locus or protein name [GenBank protein]).
Taxonomy ID: 192
Lineage: cellular organisms; Bacteria; Pseudomonadati; Pseudomonadota; Alphaproteobacteria; Rhodospirillales; Azospirillaceae; Azospirillum
Glycoside Hydrolases (GH) in 62 proteins; GlycosylTransferases (GT) in 114 proteins; Carbohydrate Esterases (CE) in 5 proteins; Carbohydrate-Binding Modules (CBM) in 8 proteins

GH1 (5): D9623_13435 [QEL97616.1]; D9623_31775 [QEM00968.1]; D9623_16925 [QEL98117.1]; D9623_25450 [QEL99725.1]; D9623_13440 [QEL97617.1]
GH2 (2): D9623_24560 [QEL99826.1]; D9623_27200 [QEM00115.1]
GH3 (1): D9623_15160 [QEL97797.1]
GH4 (1): D9623_25445 [QEL99724.1]
GH5 (3): D9623_18920 [QEL98475.1]; D9623_11655 [QEL96989.1]; D9623_31965 [QEM00998.1]
GH10 (1): D9623_18930 [QEL98477.1]
GH12 (1): D9623_30935 [QEM00813.1]
GH13 (5): D9623_09090 (TreY) [QEL96538.1]; D9623_09555 (TreS) [QEL96616.1]; D9623_14520 [QEL97690.1]; D9623_25185 [QEL99674.1]; D9623_04630 [QEL95729.1]
GH13+GH13 (1): D9623_06720 [QEL96105.1]
GH15 (1): D9623_22810 [QEL99279.1]
GH17 (1): D9623_02670 [QEL95379.1]
GH17+GT2 (2): D9623_09995 [QEL96698.1]; D9623_10845 [QEL96843.1]
GH18 (1): D9623_27715 [QEM00197.1]
GH23 (8): D9623_08440 [QEL96418.1]; D9623_19045 [QEL98498.1]; D9623_31945 [QEM01211.1]; D9623_19390 [QEL98559.1]; D9623_14545 [QEL97694.1]; D9623_16145 [QEL97973.1]; D9623_05895 [QEL95957.1]; D9623_10620 [QEL96805.1]
GH24 (4): D9623_02725 [QEL97471.1]; D9623_26895 [QEM00058.1]; D9623_26500 [QEL99980.1]; D9623_33535 [QEM01340.1]
GH31 (1): D9623_27180 [QEM00111.1]
GH77 (1): D9623_09575 (MalQ) [QEL96620.1]
GH102 (2): D9623_16115 [QEL97967.1]; D9623_01760 [QEL95215.1]
GH103 (1): D9623_06090 [QEL95993.1]
GH133 (1): D9623_12135 [QEL97072.1]
GH136 (1): D9623_22435 [QEL99211.1]
GH141 (4): D9623_19475 [QEL98567.1]; D9623_18755 [QEL98445.1]; D9623_34045 [QEM01437.1]; D9623_03500 [QEL95525.1]
GHnc (8): D9623_23735 [QEL99440.1]; D9623_21945 [QEL98998.1]; D9623_13305 [QEL97283.1]; D9623_21185 [QEL98865.1]; D9623_24960 [QEL99639.1]; D9623_29475 [QEM00558.1]; D9623_10700 [QEL96817.1]; D9623_23715 [QEL99436.1]
GT1 (2): D9623_02025 [QEL95258.1]; D9623_02010 [QEL95255.1]
GT2 (25): D9623_13880 [QEL97380.1]; D9623_10445 [QEL96776.1]; D9623_08170 [QEL96365.1]; D9623_03480 [QEL95522.1]; D9623_09370 [QEL96583.1]; D9623_34125 [QEM01451.1]; D9623_18895 [QEL98471.1]; D9623_04780 [QEL95757.1]; D9623_34205 [QEM01463.1]; D9623_33085 [QEM01261.1]; D9623_08180 [QEL96367.1]; D9623_04305 [QEL95668.1]; D9623_33070 [QEM01258.1]; D9623_22160 [QEL99037.1]; D9623_19270 [QEL98538.1]; D9623_23685 [QEL99430.1]; D9623_22390 [QEL99204.1]; D9623_34175 [QEM01457.1]; D9623_03195 [QEL95470.1]; D9623_34185 [QEM01459.1]; D9623_33110 [QEM01265.1]; D9623_08230 [QEL96377.1]; D9623_23730 (fragment) [QEL99439.1]; D9623_23680 [QEL99429.1]; D9623_13415 [QEL97300.1]
GT2+GT11 (1): D9623_17230 [QEL98172.1]
GT2+GTnc (2): D9623_32910 [QEM01230.1]; D9623_33055 [QEM01255.1]
GT4 (31): D9623_06125 [QEL95999.1]; D9623_31770 (GlF) (fragment) [QEM00967.1]; D9623_33080 [QEM01260.1]; D9623_34050 [QEM01438.1]; D9623_08160 [QEL96363.1]; D9623_32945 [QEM01235.1]; D9623_22905 [QEL99296.1]; D9623_33075 [QEM01259.1]; D9623_03520 [QEL95528.1]; D9623_34190 [QEM01460.1]; D9623_18885 [QEL98469.1]; D9623_34135 [QEM01453.1]; D9623_22410 [QEL99208.1]; D9623_13230 [QEL97269.1]; D9623_22855 [QEL99286.1]; D9623_22895 [QEL99294.1]; D9623_12000 [QEL97049.1]; D9623_17225 [QEL98171.1]; D9623_34070 [QEM01442.1]; D9623_18890 [QEL98470.1]; D9623_34115 [QEM01449.1]; D9623_02030 [QEL95259.1]; D9623_03515 [QEL95527.1]; D9623_22400 [QEL99206.1]; D9623_03510 [QEL97485.1]; D9623_32920 [QEM01231.1]; D9623_34105 [QEM01447.1]; D9623_05520 [QEL95892.1]; D9623_33230 [QEM01284.1]; D9623_02040 [QEL95261.1]; D9623_09215 [QEL97558.1]
GT4+GT17 (1): D9623_17220 [QEL98170.1]
GT4+GT2 (1): D9623_33015 [QEM01247.1]
GT5 (1): D9623_00910 (GlgA) [QEL97444.1]
GT7 (1): D9623_19090 (fragment) [QEL98506.1]
GT9 (3): D9623_16840 [QEL98102.1]; D9623_29580 [QEM00578.1]; D9623_06295 [QEL96029.1]
GT10 (1): D9623_19075 [QEL98503.1]
GT11+GT2+GT2 (1): D9623_34200 [QEM01462.1]
GT17 (1): D9623_18225 [QEL98353.1]
GT19 (1): D9623_07375 (LpxB) [QEL96223.1]
GT20 (1): D9623_05540 (OtsA) [QEL95896.1]
GT26 (3): D9623_27695 [QEM00193.1]; D9623_22860 [QEL99287.1]; D9623_18940 (fragment) [QEL98479.1]
GT28 (1): D9623_12350 (MurG) [QEL97110.1]
GT30 (1): D9623_12010 [QEL97051.1]
GT32 (1): D9623_11215 [QEL96912.1]
GT35 (1): D9623_14650 [QEL97712.1]
GT41 (11): D9623_14225 [QEL97635.1]; D9623_19285 [QEL98541.1]; D9623_17200 [QEL98166.1]; D9623_06485 [QEL96061.1]; D9623_31705 [QEM00957.1]; D9623_19085 [QEL98505.1]; D9623_15460 [QEL97851.1]; D9623_17215 [QEL98169.1]; D9623_20535 [QEL98755.1]; D9623_17410 [QEL98203.1]; D9623_23945 [QEL99478.1]
GT51 (5): D9623_02770 [QEL95397.1]; D9623_13750 [QEL97356.1]; D9623_11890 [QEL97029.1]; D9623_13255 [QEL97274.1]; D9623_30875 [QEM00802.1]
GT75 (1): D9623_33030 [QEM01250.1]
GT119 (2): D9623_17025 (RodA) [QEL98134.1]; D9623_12345 (FtsW) [QEL97109.1]
GTnc (7): D9623_34240 [QEM01469.1]; D9623_17240 [QEL98174.1]; D9623_05920 [QEL95961.1]; D9623_17205 [QEL98167.1]; D9623_30660 (fragment) [QEM00764.1]; D9623_05100 (PseG) [QEL95817.1]; D9623_21475 (PseG) [QEL98911.1]
CE4 (3): D9623_13925 (PuuE) [QEL97389.1]; D9623_13450 [QEL97305.1]; D9623_12115 [QEL97068.1]
CE9 (1): D9623_11535 (NagA) [QEL97590.1]
CE11 (1): D9623_12390 [QEL97118.1]
CBM48+GH13 (3): D9623_18975 (GlgX) [QEL98485.1]; D9623_09565 (GlgX) [QEL96618.1]; D9623_12140 (TreZ) [QEL97073.1]
CBM48+GH13+GH77 (1): D9623_16635 (TreZ) [QEL98062.1]
CBM50 (2): D9623_10965 [QEL96863.1]; D9623_15385 (LysM) [QEL99068.1]
CBM50+CBM50 (1): D9623_15100 [QEL97785.1]
CBMnc+GH13 (1): D9623_09560 (GlgB) [QEL96617.1]